One subsystem of EMBL GEMs Sporomusa malonica DSM 5090, a genome-scale metabolic model of Sporomusa malonica DSM 5090: 8 reactions and 4 genes.
The model file names no subsystems; reactions are grouped by the subsystem or pathway that their identifiers have in BiGG, VMH, KEGG or MetaCyc, so a group may be only a fragment of its pathway.

1. D Lysine2 oxoglutarate aminotransferase
   2-Oxoglutarate + D-Lysine ⇌ D-Glutamate + 6-Amino-2-oxohexanoate  (cytosol)
   Genes: WP_084575886.1

2. D Lysinepyruvate aminotransferase
   Pyruvate + D-Lysine ⇌ D-Alanine + 6-Amino-2-oxohexanoate  (cytosol)
   Genes: WP_084575886.1

3. Lysine oxygenase, EC 1.13.12.2
   L-Lysine + O2 → CO2 + H+ + H2O + 5-Aminopentanamide  (cytosol)

4. APENTAMAH, EC 3.5.1.30
   H2O + 5-Aminopentanamide → 5-Aminopentanoate + Ammonia  (cytosol)
   Genes: WP_084578411.1

5. 5-aminopentanoate:2-oxoglutarate aminotransferase, EC 2.6.1.48
   2-Oxoglutarate + 5-Aminopentanoate ⇌ L-Glutamate + 5-Oxopentanoate  (cytosol)
   Genes: WP_084575534.1

6. Glutarate-semialdehyde:NAD+ oxidoreductase, EC 1.2.1.20
   H2O + NAD+ + 5-Oxopentanoate → 2 H+ + NADH + Glutarate  (cytosol)
   Genes: WP_084574156.1

7. Glutaryl-CoA synthetase, EC 6.2.1.6
   ATP + CoA + Glutarate → ADP + Phosphate + Glutaryl-CoA  (cytosol)

8. Glutaryl-CoA dehydrogenase (citosol), EC 1.3.99.7
   FAD + H+ + Glutaryl-CoA → Crotonoyl-CoA + CO2 + FADH2  (cytosol)

Subsystem: Lysine metabolism